# Sulfur relay system - Aspergillus oryzae
KEGG pathway aor04122
Organism: Aspergillus oryzae (Eukaryotes > Fungi > Ascomycetes > Eurotiomycetes)
The steps and any description are KEGG's general ones. This genome's genes are matched to them by orthology.
Class: Genetic Information Processing > Folding, sorting and degradation

[Interactions and regulation (reference wiring, genes placed by orthology)]
* unnamed protein product activates unnamed protein product.
* unnamed protein product binds unnamed protein product.

[Genes]
* unnamed protein product (AO090020000619): cysteine desulfurase NFS1 [K04487; EC 2.8.1.7]
* unnamed protein product (AO090010000212): mercaptopyruvate sulfurtransferase/thiosulfate sulfurtransferase [K01011; EC 2.8.1.1, 2.8.1.2]
* unnamed protein product (AO090010000636): rhodanese-related sulfurtransferase [K01011; EC 2.8.1.1, 2.8.1.2]
* unnamed protein product (AO090701000028): ubiquitin-like protein [K12161]
* unnamed protein product (AO090010000489): molybdopterin synthase sulfurylase [K11996; EC 2.7.7.80, 2.8.1.11]
* unnamed protein product (AO090003000903): uncharacterized conserved protein with similarity to predicted ATPase of the PP-loop superfamily [K14168; EC 2.7.7.-]
* unnamed protein product (AO090120000360): predicted protein [K14169]
* unnamed protein product (AO090012000676): alkyl hydroperoxide reductase/peroxiredoxin [K14171; EC 1.11.1.24]
* unnamed protein product (AO090120000112): peroxiredoxin [K14171; EC 1.11.1.24]
* unnamed protein product (AO090020000235): predicted protein [K21232]
* unnamed protein product (AO090020000179): predicted protein [K03635; EC 2.8.1.12]
* unnamed protein product (AO090005001069): molybdenum cofactor biosynthesis pathway protein [K03639; EC 4.1.99.22]
